Coenzyme A biosynthesis in Actinacidiphila guanduensis

Class: Cofactor biosynthesis. Proteins placed by automatic annotation (unreviewed entries).

Sub-pathway: CoA from (R)-pantothenate
Step 1 of 5: pantothenate kinase (EC 2.7.1.33). Genes: coaA (SAMN05216259_109245, A0A1H0J552), coaX (SAMN05216259_12631, A0A1H0SA44)
  (R)-pantothenate + ATP = (R)-4'-phosphopantothenate + ADP + H(+) [RHEA:16373]
Step 3 of 5: phosphopantothenoylcysteine decarboxylase (EC 4.1.1.36); phosphopantothenate--cysteine ligase (CTP) (EC 6.3.2.5). Genes: coaBC (SAMN05216259_11876, A0A1H0QDB4)
  N-[(R)-4-phosphopantothenoyl]-L-cysteine + H(+) = (R)-4'-phosphopantetheine + CO2 [RHEA:16793]
  (R)-4'-phosphopantothenate + L-cysteine + CTP = N-[(R)-4-phosphopantothenoyl]-L-cysteine + CMP + diphosphate + H(+) [RHEA:19397]
Step 4 of 5: pantetheine-phosphate adenylyltransferase (EC 2.7.7.3). Genes: coaD (SAMN05216259_11625, A0A1H0PGT3)
  (R)-4'-phosphopantetheine + ATP + H(+) = 3'-dephospho-CoA + diphosphate [RHEA:19801]
Step 5 of 5: dephospho-CoA kinase (EC 2.7.1.24). Genes: coaE (SAMN05216259_105374, A0A1H0DWD7)
  3'-dephospho-CoA + ATP = ADP + CoA + H(+) [RHEA:18245]
